# Tryptophan metabolism - Corynebacterium jamesii
KEGG pathway cjam00380
Organism: Corynebacterium jamesii (Prokaryotes > Bacteria > Actinomycetota > Corynebacterium)
Projected from a reference pathway through KEGG orthologs, so not all of it need apply to this organism.
Only part of this genome's gene assignments is listed here.
Class: Metabolism > Amino acid metabolism

Reactions
2-Oxoadipate => Glutaryl-CoA. 2-Oxoadipate + CoA + NAD+ <=> Glutaryl-CoA + CO2 + NADH + H+ (R01933, EC 1.2.1.-). Catalysed by dihydrolipoyl dehydrogenase: lpdA (ACKFRT_09420).
